# PPM1N
Organism: Homo sapiens
Evidence: text mining, prediction, high-throughput screens or automatic expansion of pathway diagrams; not curated as such by hand
Identifier: Q8N819
Protein name: Probable protein phosphatase 1N

Text-mined or predicted regulation:
- Transcription factors without a cited paper, each regulates transcription of PPM1N: CTCF, E2F1, EGR1, FOS, FOXA1, PRDM14, STAT1, TFAP2C [PAZAR, DoRothEA confidence D]

Intercellular roles and location: intracellular